Cofactor biosyntheses

Organism: Papaver somniferum
Source: Plant Reactome R-PSO-2867929

Inferred computationally, by protein orthology, from the curated rice pathway; names of forms and residue numbers follow that pathway's proteins.

Part of: Metabolism and regulation
Contains the pathways:
- Ascorbate biosynthesis
- Biotin biosynthesis II
- Chlorophyll a biosynthesis I
- Chlorophyll a biosynthesis II
- Chlorophyll cycle
- Flavin biosynthesis
- Folate polyglutamylation I
- Folate polyglutamylation II
- Gamma-glutamyl cycle
- Glutathione biosynthesis
- Glutathione redox reactions I
- Glutathione redox reactions II
- Methylerythritol phosphate pathway
- NAD biosynthesis I (from aspartate)
- Pantothenate and coenzyme A biosynthesis III
- Pantothenate biosynthesis I
- Pantothenate biosynthesis II
- Phylloquinone biosynthesis
- Pyridoxal 5'-phosphate biosynthesis
- Pyridoxal 5'-phosphate salvage pathway
- Pyridoxamine anabolism
- Tetrahydrofolate biosynthesis I
- Tetrahydrofolate biosynthesis II
- Tetrapyrrole biosynthesis I
- Thiamine biosynthesis
- Vitamin E biosynthesis

Genes (sub-pathways included) (144): C5167_005384, C5167_005784, C5167_008764, C5167_008931, C5167_010952, C5167_013367, C5167_014842, C5167_018339, C5167_022508, C5167_022781, C5167_037982, C5167_039602, C5167_039740, C5167_042386, C5167_050947, C5167_050948, LOC113271608, LOC113273619, LOC113274533, LOC113274608, LOC113274913, LOC113275422, LOC113276019, LOC113276457, LOC113276469, LOC113276593, LOC113277807, LOC113278373, LOC113279738, LOC113280224, LOC113281378, LOC113281498, LOC113282152, LOC113282185, LOC113282235, LOC113282439, LOC113283407, LOC113283590, LOC113283605, LOC113283771, LOC113284072, LOC113284074, LOC113285350, LOC113288223, LOC113289056, LOC113289197, LOC113289423, LOC113289472, LOC113290029, LOC113290086, LOC113293441, LOC113294277, LOC113297021, LOC113297294, LOC113297302, LOC113297725, LOC113298888, LOC113299050, LOC113299226, LOC113299495, LOC113300039, LOC113300045, LOC113300097, LOC113301160, LOC113301475, LOC113302144, LOC113302809, LOC113302946, LOC113304189, LOC113304194, LOC113304227, LOC113304244, LOC113304454, LOC113306731, LOC113306787, LOC113306870, LOC113307581, LOC113307724, LOC113308700, LOC113309635, LOC113309639, LOC113309766, LOC113310050, LOC113310933, LOC113312924, LOC113313440, LOC113313614, LOC113315065, LOC113316226, LOC113317764, LOC113317789, LOC113317928, LOC113318236, LOC113318260, LOC113318287, LOC113318712, LOC113318980, LOC113320451, LOC113320482, LOC113320837, LOC113321708, LOC113322103, LOC113322568, LOC113322666, LOC113323259, LOC113323264, LOC113323802, LOC113324789, LOC113324864, LOC113325389, LOC113332968, LOC113339010, LOC113346857, LOC113347188, LOC113347268, LOC113347404, LOC113347964, LOC113348674, LOC113349396, LOC113349425, LOC113349428, LOC113349918, LOC113350010, LOC113350016, LOC113350147, LOC113352204, LOC113353313, LOC113355303, LOC113355796, LOC113356125, LOC113356197, LOC113356580, LOC113356601, LOC113356781, LOC113356798, LOC113357100, LOC113357305, LOC113357789, LOC113358384, LOC113358408, LOC113358663, LOC113359607, LOC113360896, LOC113362797